# Butanoate metabolism - Sturnira hondurensis
KEGG pathway shon00650
Organism: Sturnira hondurensis (Eukaryotes > Animals > Mammals > Chiroptera)
Genes are placed on KEGG's reference pathway by orthology. The organism may not use every step.
Class: Metabolism > Carbohydrate metabolism

GABA (gamma-Aminobutyrate) shunt (module M00027, complete in this genome):
1. L-Glutamate => 4-Aminobutanoate. L-Glutamate <=> 4-Aminobutanoate + CO2 (R00261, EC 4.1.1.15). Catalysed by glutamate decarboxylase: GAD2 (118980559), GAD1 (118985717).
2. 4-Aminobutanoate <=> Succinate semialdehyde. 4-Aminobutanoate + 2-Oxoglutarate <=> Succinate semialdehyde + L-Glutamate (R01648, EC 2.6.1.19). Catalysed by 4-aminobutyrate aminotransferase / (S)-3-amino-2-methylpropionate transaminase: ABAT (118975827).
3. Succinate semialdehyde => Succinate. Succinate semialdehyde + NAD+ + H2O <=> Succinate + NADH + H+ (R00713, EC 1.2.1.24). Catalysed by succinate-semialdehyde dehydrogenase: ALDH5A1 (118990662).

Ketone body biosynthesis, acetyl-CoA => acetoacetate/3-hydroxybutyrate/acetone (module M00088, partly present):
1. Acetyl-CoA <=> Acetoacetyl-CoA. 2 Acetyl-CoA <=> CoA + Acetoacetyl-CoA (R00238, EC 2.3.1.9). Catalysed by acetyl-CoA C-acetyltransferase: ACAT1 (118988244), ACAT2 (118995312).
2. Acetoacetyl-CoA + Acetyl-CoA => (S)-3-Hydroxy-3-methylglutaryl-CoA. (S)-3-Hydroxy-3-methylglutaryl-CoA + CoA <=> Acetyl-CoA + H2O + Acetoacetyl-CoA (R01978, EC 2.3.3.10). Catalysed by hydroxymethylglutaryl-CoA synthase: HMGCS1 (118981662), HMGCS2 (118981999).
3. (S)-3-Hydroxy-3-methylglutaryl-CoA => Acetoacetate + Acetyl-CoA. (S)-3-Hydroxy-3-methylglutaryl-CoA <=> Acetyl-CoA + Acetoacetate (R01360, EC 4.1.3.4). Catalysed by hydroxymethylglutaryl-CoA lyase: HMGCL (118977815), HMGCLL1 (118993835).
4. Acetoacetate <=> (R)-3-Hydroxybutanoate. (R)-3-Hydroxybutanoate + NAD+ <=> Acetoacetate + NADH + H+ (R01361, EC 1.1.1.30). Catalysed by 3-hydroxybutyrate dehydrogenase: BDH1 (118980851).
5. From the product of step 3: Acetoacetate => Acetone. Reaction R01366. No gene is listed for this step.

Further reactions:
* Acetoacetate <=> Acetoacetyl-CoA. Succinyl-CoA + Acetoacetate <=> Succinate + Acetoacetyl-CoA (R00410, EC 2.8.3.5). Catalysed by 3-oxoacid CoA-transferase: OXCT2 (118977684), 118993289, OXCT1 (118998810).
* Acetoacetate => Acetoacetyl-CoA. ATP + Acetoacetate + CoA <=> AMP + Diphosphate + Acetoacetyl-CoA (R01357, EC 6.2.1.16). Catalysed by acetoacetyl-CoA synthetase: AACS (118991003).
* Butanoyl-CoA => Crotonoyl-CoA. Butanoyl-CoA + FAD <=> FADH2 + Crotonoyl-CoA (R01175, EC 1.3.8.1). Catalysed by butyryl-CoA dehydrogenase: ACADS (118991187).
* Crotonoyl-CoA <=> (S)-3-Hydroxybutanoyl-CoA. (S)-3-Hydroxybutanoyl-CoA <=> Crotonoyl-CoA + H2O (R03026, EC 4.2.1.17). Catalysed by enoyl-CoA hydratase: ECHS1 (118990590); enoyl-CoA hydratase / 3-hydroxyacyl-CoA dehydrogenase / 3,2-trans-enoyl-CoA isomerase: EHHADH (119004236); enoyl-CoA hydratase / long-chain 3-hydroxyacyl-CoA dehydrogenase: HADHA (119001366).
* (S)-3-Hydroxybutanoyl-CoA <=> Acetoacetyl-CoA. (S)-3-Hydroxybutanoyl-CoA + NAD+ <=> Acetoacetyl-CoA + NADH + H+ (R01975, EC 1.1.1.35). Catalysed by 3-hydroxyacyl-CoA dehydrogenase: HADH (118977123); enoyl-CoA hydratase / 3-hydroxyacyl-CoA dehydrogenase / 3,2-trans-enoyl-CoA isomerase: EHHADH.
* 2-Oxoglutarate => 2-Hydroxyglutarate. 2-Hydroxyglutarate + FAD <=> 2-Oxoglutarate + FADH2 (R03534, EC 1.1.99.2). Catalysed by 2-hydroxyglutarate dehydrogenase: L2HGDH (118992376).

Modules complete in this genome:
* GABA (gamma-Aminobutyrate) shunt (M00027)
